Carbohydrate-active enzymes of one genome, by CAZy family (locus or protein name [GenBank protein]).
Glycoside Hydrolases (GH) in 14 proteins; GlycosylTransferases (GT) in 38 proteins; Carbohydrate Esterases (CE) in 3 proteins; Carbohydrate-Binding Modules (CBM) in 7 proteins

GH2
  ACQP37_04860 [XTL59954.1]
GH3
  ACQP37_05670 (NagZ) [XTL58139.1]
GH20
  ACQP37_05570 [XTL58121.1]
GH23
  ACQP37_05080 [XTL58027.1]
  ACQP37_06990 (MltF) [XTL58378.1]
  ACQP37_08225 (MltC) [XTL58601.1]
  ACQP37_03265 [XTL59658.1]
GH32
  ACQP37_10675 [XTL59033.1]
GH77
  ACQP37_06290 (MalQ) [XTL58254.1]
GH102
  ACQP37_03970 (MltA) [XTL59787.1]
GH103
  ACQP37_03065 [XTL59621.1]
GT2
  ACQP37_07565 [XTL58481.1]
  ACQP37_10135 (PgaC) [XTL58934.1]
  ACQP37_00265 [XTL59096.1]
  ACQP37_07555 [XTL58479.1]
  ACQP37_07545 [XTL58477.1]
  ACQP37_02210 [XTL59464.1]
  ACQP37_05240 [XTL58058.1]
  ACQP37_07835 [XTL58530.1]
  ACQP37_09065 [XTL58757.1]
  ACQP37_05245 [XTL58059.1]
GT4
  ACQP37_08795 [XTL58706.1]
GT5
  ACQP37_01855 (GlgA) [XTL59395.1]
GT9
  ACQP37_07260 (WaaF) [XTL58422.1]
  ACQP37_00970 [XTL59230.1]
  ACQP37_02220 [XTL59466.1]
  ACQP37_04785 [XTL59940.1]
  ACQP37_07255 (RfaC) [XTL58421.1]
GT19
  ACQP37_00035 (LpxB) [XTL59051.1]
GT25
  ACQP37_05255 [XTL58061.1]
  ACQP37_04790 [XTL59941.1]
GT26
  ACQP37_09250 (WecG) [XTL58788.1]
GT28
  ACQP37_00090 (MurG) [XTL59062.1]
GT30
  ACQP37_05770 (WaaA) [XTL58158.1]
GT32
  ACQP37_09830 [XTL58879.1]
GT35
  ACQP37_01860 [XTL59396.1]
  ACQP37_06250 (GlgP) [XTL58246.1]
GT41
  ACQP37_08790 [XTL58705.1]
GT51
  ACQP37_01015 [XTL59239.1]
  ACQP37_07755 (MrcB) [XTL58516.1]
  ACQP37_02505 (MtgA) [XTL59522.1]
GT56
  ACQP37_09240 [XTL58786.1]
GT107+GT107
  ACQP37_08470 [XTL58648.1]
GT111
  ACQP37_07540 [XTL58476.1]
GT119
  ACQP37_08975 (RodA) [XTL58739.1]
  ACQP37_00085 (FtsW) [XTL59061.1]
GT120
  ACQP37_09245 (WzyE) [XTL58787.1]
GT121
  ACQP37_05765 [XTL58157.1]
GT129
  ACQP37_05250 [XTL58060.1]
CE4+GH153
  ACQP37_10130 (PgaB) [XTL58933.1]
CE9
  ACQP37_08090 (NagA) [XTL58581.1]
CE11
  ACQP37_00120 (LpxC) [XTL59068.1]
CBM13
  ACQP37_10255 [XTL58957.1]
CBM48+GH13
  ACQP37_01845 (GlgX) [XTL59393.1]
  ACQP37_01840 (GlgB) [XTL59392.1]
CBM50
  ACQP37_05790 [XTL58162.1]
  ACQP37_10165 [XTL58940.1]
  ACQP37_10175 (NlpD) [XTL58942.1]
  ACQP37_09515 (LysM) [XTL58826.1]

Name of this entry: Actinobacillus pleuropneumoniae 15-015.